Organism: Magnolia biondii
Source: MapMan bin assignment (PLAZA 5.0)

Endomembrane system (35):
MBI17_g16845_MAGBIO, MBI17_g43139_MAGBIO, MBI13_g26147_MAGBIO, MBI14_g30458_MAGBIO, MBI14_g06613_MAGBIO, MBI11_g32526_MAGBIO, MBI16_g28612_MAGBIO, MBI17_g24685_MAGBIO, MBI19_g08870_MAGBIO, MBI14_g13584_MAGBIO, MBI19_g22255_MAGBIO, MBI16_g26377_MAGBIO, MBI13_g30131_MAGBIO, MBI19_g31124_MAGBIO, MBI07_g16243_MAGBIO, MBI19_g33795_MAGBIO, MBI13_g24909_MAGBIO, MBI17_g29946_MAGBIO, MBI16_g37731_MAGBIO, MBI14_g25462_MAGBIO, MBI10_g07280_MAGBIO, MBI08_g04934_MAGBIO, MBI05_g33515_MAGBIO, MBI10_g16022_MAGBIO, MBI18_g21568_MAGBIO,
MBI01_g28040_MAGBIO, MBI10_g30431_MAGBIO, MBI13_g33868_MAGBIO, MBI19_g16111_MAGBIO, MBI14_g36886_MAGBIO, MBI05_g44034_MAGBIO, MBI11_g07456_MAGBIO, MBI07_g34630_MAGBIO, MBI17_g46787_MAGBIO, MBI19_g07613_MAGBIO

Mitochondrion (16):
MBI01_g10304_MAGBIO MBI04_g06994_MAGBIO MBI04_g11706_MAGBIO MBI04_g35669_MAGBIO MBI05_g34498_MAGBIO MBI05_g37762_MAGBIO MBI06_g04502_MAGBIO MBI07_g15277_MAGBIO MBI07_g21773_MAGBIO MBI09_g26162_MAGBIO MBI16_g11661_MAGBIO MBI16_g12463_MAGBIO MBI18_g30686_MAGBIO MBI19_g03278_MAGBIO MBI19_g19066_MAGBIO MBI19_g27177_MAGBIO

Plastid (9):
MBI01_g09379_MAGBIO, MBI01_g27617_MAGBIO, MBI01_g39983_MAGBIO, MBI02_g21883_MAGBIO, MBI07_g07823_MAGBIO, MBI07_g19048_MAGBIO, MBI11_g23645_MAGBIO, MBI14_g22161_MAGBIO, MBI16_g19898_MAGBIO

MapMan bin: Protein modification > targeting peptide maturation
Identifier: 18.11
Parent bin: Protein modification
Child terms with annotated genes: Protein modification > targeting peptide maturation > endomembrane system (35); Protein modification > targeting peptide maturation > mitochondrion (16); Protein modification > targeting peptide maturation > plastid (9)
